Organism: Rhizopogon vinicolor AM-OR11-026. Proteins placed by automatic annotation (unreviewed entries).

Sub-pathway: (S)-malate from isocitrate
Step 2 of 2: malate synthase (EC 2.3.3.9). Genes: K503DRAFT_487817 (A0A1B7MMN1), K503DRAFT_729571 (A0A1B7NHS9)
  glyoxylate + acetyl-CoA + H2O = (S)-malate + CoA + H(+) [RHEA:18181]

Pathway: glyoxylate cycle (carbohydrate metabolism) in Rhizopogon vinicolor AM-OR11-026.
